Selenocysteinyl-tRNA(Sec) biosynthesis in Actinomadura rubrisoli

Class: Aminoacyl-tRNA biosynthesis. Proteins placed by automatic annotation (unreviewed entries).

Sub-pathway: L-seryl-tRNA(Sec) from L-serine and tRNA(Sec)
Step 1 of 1: serine--tRNA ligase (EC 6.1.1.11). Genes: serS (E1298_09610, A0A4R5C461)
  tRNA(Ser) + L-serine + ATP = L-seryl-tRNA(Ser) + AMP + diphosphate + H(+) [RHEA:12292]
  tRNA(Sec) + L-serine + ATP = L-seryl-tRNA(Sec) + AMP + diphosphate + H(+) [RHEA:42580]

Sub-pathway: selenocysteinyl-tRNA(Sec) from L-seryl-tRNA(Sec) (bacterial route)
Step 1 of 1: L-seryl-tRNA(Sec) selenium transferase (EC 2.9.1.1). Genes: selA (E1298_03245, A0A4R5CC83)
  L-seryl-tRNA(Sec) + selenophosphate + H(+) = L-selenocysteinyl-tRNA(Sec) + phosphate [RHEA:22728]
